Organism: Solanum lycopersicum
Source: TomatoCyc table of 20230103 (computationally predicted pathway/genome database)

Reactions in order:
1. L-tyrosine + dioxygen => dopaquinone + H2O (EC 1.14.18.1)
   enzyme: tyrosinase, encoded by Solyc08g074640.1, Solyc08g074682.1, Solyc08g074683.1
2. dopaquinone => H+ + leucodopachrome (spontaneous)
3. leucodopachrome + dopaquinone => L-dopachrome + L-dopa (spontaneous)

Genes (3): Solyc08g074640, Solyc08g074682, Solyc08g074683

This is the pathway L-dopa and L-dopachrome biosynthesis

Identifier: PWY-6481
Synonyms: melanin biosynthesis (proximal phase)
Pathway class: Other Biosynthesis
Evidence in the reference record: computational
